Pyruvate fermentation to lactate in Aaosphaeria arxii CBS 175.79

Class: Fermentation. Proteins placed by automatic annotation (unreviewed entries).

Sub-pathway: (S)-lactate from pyruvate
Step 1 of 1: L-lactate dehydrogenase (EC 1.1.1.27). Genes: BU24DRAFT_422142 (A0A6A5XT27)
  (S)-lactate + NAD(+) = pyruvate + NADH + H(+) [RHEA:23444]
